Organism: Homo sapiens
Evidence: text mining, prediction, high-throughput screens or automatic expansion of pathway diagrams; not curated as such by hand

Text-mined or predicted regulation:
1. ESR1 (Estrogen receptor) induces transcription of [this gene product] [ExTRI; PMID 16055746]
2. Transcription factors without a cited paper, each regulates transcription of [this gene product]: CEBPA, E2F1, E2F4, EGR1, ETS1, FOS, FOXA1, FOXP1, GATA3, HNF4A, RUNX1, STAT1, TFAP2C, TP53 [PAZAR, DoRothEA confidence D]; CTCF [ARACNe-GTEx, PAZAR, DoRothEA confidence D]; HMGN3, LEF1, SMAD3, SMAD4, TBP, TBX21, TCF7, TGIF2 [ReMap, DoRothEA confidence D]; ZBTB33 [HOCOMOCO, JASPAR, ReMap, DoRothEA confidence C]

Target: UBE2D2
Identifier: P62837
Protein name: Ubiquitin-conjugating enzyme E2 D2